L-homocysteine biosynthesis in Gimesia algae

Class: Amino-acid biosynthesis. Proteins placed by automatic annotation (unreviewed entries).

Sub-pathway: L-homocysteine from S-adenosyl-L-homocysteine
Step 1 of 1: adenosylhomocysteinase (EC 3.13.2.1). Genes: ahcY (Pan161_62340, A0A517VNF1)
  S-adenosyl-L-homocysteine + H2O = L-homocysteine + adenosine [RHEA:21708]
